# Novobiocin biosynthesis - Asaia bogorensis
KEGG pathway abg00401
Organism: Asaia bogorensis (Prokaryotes > Bacteria > Alphaproteobacteria > Asaia)
The steps and any description are KEGG's general ones. This genome's genes are matched to them by orthology.
Class: Metabolism > Biosynthesis of other secondary metabolites

Reactions:
- L-Tyrosine <=> 3-(4-Hydroxyphenyl)pyruvate. L-Tyrosine + 2-Oxoglutarate <=> 3-(4-Hydroxyphenyl)pyruvate + L-Glutamate (R00734, EC 2.6.1.1, 2.6.1.9). Catalysed by aspartate aminotransferase: Asbog_00979, Asbog_00980; histidinol-phosphate aminotransferase: hisC (Asbog_01933), Asbog_02598.
- Prephenate => 3-(4-Hydroxyphenyl)pyruvate. Prephenate + NAD+ <=> 3-(4-Hydroxyphenyl)pyruvate + CO2 + NADH + H+ (R01728, EC 1.3.1.12). Catalysed by cyclohexadieny/prephenate dehydrogenase: Asbog_02603.

Compounds on the reference map, across all species:
L-Tyrosine; L-Proline; Prephenate; 3-(4-Hydroxyphenyl)pyruvate; Coumermycin A1; Novobiocin; Clorobiocin; 3-Dimethylallyl-4-hydroxyphenylpyruvate; 3-Dimethylallyl-4-hydroxymandelic acid; 3-Dimethylallyl-4-hydroxybenzoate; 3-Dimethylallyl-4-hydroxybenzaldehyde; 3-Dimethylallyl-beta-hydroxy-L-tyrosyl-[pcp]; L-Tyrosyl-[pcp]; beta-Hydroxy-L-tyrosyl-[pcp]; beta-Keto-L-tyrosyl-[pcp]; 2-Hydroxy-beta-keto-L-tyrosyl-[pcp]; 3-Amino-4,7-dihydroxycoumarin; 3-Amino-4,7-dihydroxy-8-chlorocoumarin; L-Prolyl-[pcp]; Chlorobiocic acid; Novclobiocin 105; Novclobiocin 104; Novobiocic acid; Demethyldecarbamoylnovobiocin; Decarbamoylnovobiocin; 3-Methylpyrrole-2,4-dicarboxylic acid; Coumermic acid; Coumermycin D; dTDP-5-dimethyl-L-lyxose; Pyrrole-2-carbonyl-[pcp]; 8-Demethylnovobiocic acid; 5-[[(4,7-Dihydroxy-2-oxo-2H-1-benzopyran-3-yl)amino]carbonyl]-4-methyl-1H-pyrrole-3-carboxylate

Drugs:
- Coumermycin (USAN)

Related pathways:
- Arginine and proline metabolism; Phenylalanine, tyrosine and tryptophan biosynthesis; Polyketide sugar unit biosynthesis
